# Ribosome biogenesis in eukaryotes - Curtobacterium poinsettiae
KEGG pathway cpon03008
Organism: Curtobacterium poinsettiae (Prokaryotes > Bacteria > Actinomycetota > Curtobacterium)
Genes are placed on KEGG's reference pathway by orthology. The organism may not use every step.
Only part of this genome's gene assignments is listed here.
Class: Genetic Information Processing > Translation

Ribosomes are the cellular factories responsible for making proteins. In eukaryotes, ribosome biogenesis involves the production and correct assembly of four rRNAs and about 80 ribosomal proteins. It requires hundreds of factors not present in the mature particle. In the absence of these proteins, ribosome biogenesis is stalled and cell growth is terminated even under optimal growth conditions. The primary pre-rRNA transcript is assembled into the 90S pre-ribosome, which contains both 40S and 60S assembly factors. Within this complex, the pre-rRNA is cleaved. pre-60S ribosomes are subjected to several sequential processing steps in the nucleoplasm involving numerous assembly intermediates before it is exported to the cytoplasm and matured into the 60S ribosomal subunit. The pre-40S ribosome is matured to the small ribosomal subunit in the cytoplasm by cleavage.

Genes:
- rnc (N8D78_13125): ribonuclease III [K03685; EC 3.1.26.3]
